Organism: Geodermatophilus africanus. Proteins placed by automatic annotation (unreviewed entries).

Sub-pathway: 1-deoxy-D-xylulose 5-phosphate from D-glyceraldehyde 3-phosphate and pyruvate
Step 1 of 1: 1-deoxy-D-xylulose-5-phosphate synthase (EC 2.2.1.7). Genes: dxs (SAMN05660209_00952, A0A1H3DDM6)
  D-glyceraldehyde 3-phosphate + pyruvate + H(+) = 1-deoxy-D-xylulose 5-phosphate + CO2 [RHEA:12605]

Pathway: 1-deoxy-D-xylulose 5-phosphate biosynthesis (metabolic intermediate biosynthesis) in Geodermatophilus africanus.
